Pseudomonas chlororaphis (jmcamza/biotech-strains-gems): Lysine metabolism
Organism: Pseudomonas chlororaphis
16 reactions and 13 genes.
The model file names no subsystems; reactions are grouped by the subsystem or pathway that their identifiers have in BiGG, VMH, KEGG or MetaCyc, so a group may be only a fragment of its pathway.

- L-Lysine + O2 → CO2 + H+ + H2O + 5-Aminopentanamide in the cytosol. Lysine oxygenase (EC 1.13.12.2), encoded by WP_038575284.1.
- H2O + 5-Aminopentanamide → 5-Aminopentanoate + Ammonia in the cytosol. APENTAMAH (EC 3.5.1.30), encoded by WP_038636355.1.
- 2-Oxoglutarate + 5-Aminopentanoate ⇌ L-Glutamate + 5-Oxopentanoate in the cytosol. 5-aminopentanoate:2-oxoglutarate aminotransferase (EC 2.6.1.48), encoded by WP_009046384.1 or WP_009049166.1.
- L-Glutamate + 2 Oxoadipate ⇌ 2-Oxoglutarate + L 2 Aminoadipate in the cytosol. 2 aminoadipate transaminase (EC 2.6.1.39), no gene assigned.
- 2-Oxoglutarate + D-Lysine ⇌ D-Glutamate + 6-Amino-2-oxohexanoate in the cytosol. D Lysine2 oxoglutarate aminotransferase, no gene assigned.
- 6-Amino-2-oxohexanoate ⇌ H2O + Delta1-Piperideine-2-carboxylate in the cytosol. PPD2CSPp spontaneous cyclization reaction, no gene assigned.
- H+ + Nicotinamide adenine dinucleotide phosphate - reduced + Delta1-Piperideine-2-carboxylate → Nicotinamide adenine dinucleotide phosphate + L-Pipecolate in the cytosol. L PipecolateNADP 2 oxidoreductase (EC 1.5.1.21), encoded by WP_038632204.1.
- O2 + L-Pipecolate → H+ + Hydrogen peroxide + 2,3,4,5-Tetrahydropyridine-2-carboxylate in the cytosol. L Pipecolateoxygen 1 6 oxidoreductase (EC 1.5.3.7), encoded by WP_038630473.1.
- H+ + H2O + 2,3,4,5-Tetrahydropyridine-2-carboxylate ⇌ L 2 Aminoadipate 6 semialdehyde in the cytosol. AAPSAS (EC 1.2.1.31, 1.4.1.18), no gene assigned.
- H2O + Nicotinamide adenine dinucleotide + L 2 Aminoadipate 6 semialdehyde → 2 H+ + Nicotinamide adenine dinucleotide - reduced + L 2 Aminoadipate in the cytosol. L-aminoadipate-semialdehyde dehydrogenase (NADH) (EC 1.2.1.31), encoded by WP_038630472.1.
- H2O + Nicotinamide adenine dinucleotide + 5-Oxopentanoate → 2 H+ + Nicotinamide adenine dinucleotide - reduced + Glutarate in the cytosol. Glutarate-semialdehyde:NAD+ oxidoreductase (EC 1.2.1.20), encoded by WP_003179963.1 or WP_009046383.1 or WP_038632633.1.
- ATP + Coenzyme A + Glutarate → ADP + Phosphate + Glutaryl-CoA in the cytosol. Glutaryl-CoA synthetase (EC 6.2.1.6), no gene assigned.
- Flavin adenine dinucleotide oxidized + H+ + Glutaryl-CoA → Crotonoyl-CoA + CO2 + Flavin adenine dinucleotide reduced in the cytosol. Glutaryl-CoA dehydrogenase (citosol) (EC 1.3.99.7), encoded by WP_009046307.1.
- L-Lysine ⇌ D-Lysine in the cytosol. Lysine racemase (EC 5.1.1.9), no gene assigned.
- H+ + 2 Oxoadipate + Lipoamide → CO2 + S-Glutaryldihydrolipoamide in the cytosol. 2 Oxoadipatelipoamde 2 oxidoreductase decarboxylating and acceptor succinylating (EC 1.2.4.2), encoded by WP_009042789.1.
- Coenzyme A + S-Glutaryldihydrolipoamide → Dihydrolipoamide + Glutaryl-CoA in the cytosol. Glutaryl CoAdihydrolipoamide S succinyltransferase (EC 2.3.1.61), encoded by WP_038581009.1.

Genes: WP_038632204.1, WP_038630472.1, WP_038636355.1, WP_009046384.1, WP_009049166.1, WP_038581009.1, WP_009046307.1, WP_038630473.1, WP_038575284.1, WP_009042789.1, WP_003179963.1, WP_009046383.1, WP_038632633.1